Folate Metabolism in Devosia limi DSM 17137
Subsystem of EMBL GEMs Devosia limi DSM 17137, a genome-scale metabolic model of Devosia limi DSM 17137. It holds 12 reactions and 10 genes.
The model file names no subsystems; reactions are grouped by the subsystem or pathway that their identifiers have in BiGG, VMH, KEGG or MetaCyc, so a group may be only a fragment of its pathway.

reaction | equation | compartment | EC | gene rule | PMID
FOLR2: Folate reductase | NADPH + Folate => 7,8-Dihydrofolate + NADP+ | cytosol | 1.5.1.3 | WP_046134914.1 | -
GCALDD: Glycolaldehyde dehydrogenase | Glycolaldehyde + H2O + NAD+ => Glycolate + 2 H+ + NADH | cytosol | 1.2.1.21 | WP_046133515.1 or WP_046136827.1 | -
HPPK: 2-amino-4-hydroxy-6-hydroxymethyldihydropteridine diphosphokinase | ATP + 2 Amino 4 hydroxy 6 hydroxymethyl 7 8 dihydropteridine => AMP + H+ + 2 Amino 4 hydroxy 6 hydroxymethyl 7 8 dihydropteridine diphosphate | cytosol | - | WP_046136770.1 | -
FOLD3: Dihydropteroate synthase | 4-Aminobenzoate + 2 Amino 4 hydroxy 6 hydroxymethyl 7 8 dihydropteridine diphosphate => Dihydropteroate + Diphosphate | cytosol | 2.5.1.15 | WP_046136771.1 | -
MTHFD: Methylenetetrahydrofolate dehydrogenase (NADP) | 5,10-Methylenetetrahydrofolate + NADP+ <=> 5,10-Methenyltetrahydrofolate + NADPH | cytosol | 1.5.1.5 | WP_046136132.1 | -
MTHFC: Methenyltetrahydrofolate cyclohydrolase | H2O + 5,10-Methenyltetrahydrofolate <=> 10-Formyltetrahydrofolate + H+ | cytosol | 3.5.4.9 | WP_046136132.1 | -
FTHFD: Formyltetrahydrofolate deformylase | 10-Formyltetrahydrofolate + H2O => Formate + H+ + 5,6,7,8-Tetrahydrofolate | cytosol | 3.5.1.10 | WP_046135232.1 | -
THFAT: Tetrahydrofolate aminomethyltransferase | H2O + 5,10-Methenyltetrahydrofolate => 5-Formyltetrahydrofolate + H+ | cytosol | 2.1.2.10 | WP_046135626.1 | -
FOMETRi: Aminomethyltransferase | 5-Formyltetrahydrofolate + H+ => H2O + 5,10-Methenyltetrahydrofolate | cytosol | 2.1.2.10 | WP_046133700.1 | -
FTHFCL: 5 formethyltetrahydrofolate cyclo ligase | 5-Formyltetrahydrofolate + ATP => ADP + 5,10-Methenyltetrahydrofolate + Phosphate | cytosol | 6.3.3.2 | WP_046133700.1 | -
MTHFR2: 5,10-methylenetetrahydrofolate reductase (NADH) | 2 H+ + 5,10-Methylenetetrahydrofolate + NADH => 5-Methyltetrahydrofolate + NAD+ | cytosol | 1.5.1.20 | WP_046134947.1 | -
MTHFR2_1: 5,10-methylenetetrahydrofolate reductase (NADH) | H+ + 5,10-Methylenetetrahydrofolate + NADH => 5-Methyltetrahydrofolate + NAD+ | cytosol | 1.5.1.20 | WP_046134947.1 | -

Genes: WP_046136771.1, WP_046134914.1, WP_046133700.1, WP_046135232.1, WP_046133515.1, WP_046136827.1, WP_046136770.1, WP_046136132.1, WP_046134947.1, WP_046135626.1